Oxidative phosphorylation - Sulfurovum mangrovi
KEGG pathway smab00190
Organism: Sulfurovum mangrovi (Prokaryotes > Bacteria > Campylobacterota > Sulfurovum)
Derived from the reference map by orthology, which does not show that the pathway is active here.
Class: Metabolism > Energy metabolism

Reactions
Succinate + Quinone => Fumarate + Hydroquinone. Quinone + Succinate <=> Hydroquinone + Fumarate (R02164, EC 1.3.5.1). Catalysed by succinate dehydrogenase flavoprotein subunit: LN246_06150; succinate dehydrogenase iron-sulfur subunit: sdhB (LN246_06145); succinate dehydrogenase cytochrome b subunit: LN246_06140.
Ubiquinone + NADH + H+ => Ubiquinol + NAD+. Ubiquinone + NADH + H+ + 4 H+ <=> Ubiquinol + NAD+ + 4 H+ (R11945, EC 7.1.1.2). Catalysed by NADH-quinone oxidoreductase subunit A: LN246_12080; NADH-quinone oxidoreductase subunit B: LN246_12075; NADH-quinone oxidoreductase subunit C: LN246_12070; NADH-quinone oxidoreductase subunit D: nuoD (LN246_12065); NADH-quinone oxidoreductase subunit E: LN246_12060; NADH-quinone oxidoreductase subunit G: LN246_12045, LN246_12050; NADH-quinone oxidoreductase subunit H: nuoH (LN246_12040); NADH-quinone oxidoreductase subunit I: nuoI (LN246_12035); NADH-quinone oxidoreductase subunit J: LN246_12030; NADH-quinone oxidoreductase subunit K: nuoK (LN246_12025); NADH-quinone oxidoreductase subunit L: nuoL (LN246_12020); NADH-quinone oxidoreductase subunit M: LN246_12015; NADH-quinone oxidoreductase subunit N: nuoN (LN246_12010).

Other genes on the map
LN246_01275: Rieske 2Fe-2S domain-containing protein [K00411; EC 7.1.1.8]
LN246_13815: Rieske 2Fe-2S domain-containing protein [K00411; EC 7.1.1.8]
LN246_01280: cytochrome bc complex cytochrome b subunit [K00412]
LN246_13820: cytochrome bc complex cytochrome b subunit [K00412]
LN246_01285: c-type cytochrome [K00413]
LN246_13825: c-type cytochrome [K00413]
ccoN (LN246_01070): cytochrome-c oxidase, cbb3-type subunit I [K00404; EC 7.1.1.9]
ccoO (LN246_01075): cytochrome-c oxidase, cbb3-type subunit II [K00405]
LN246_01080: cytochrome c oxidase, cbb3-type, CcoQ subunit [K00407]
LN246_01085: c-type cytochrome [K00406]
LN246_05075: cytochrome ubiquinol oxidase subunit I [K00425; EC 7.1.1.7]
cydB (LN246_05070): cytochrome d ubiquinol oxidase subunit II [K00426; EC 7.1.1.7]
LN246_04940: c-type cytochrome [K08738]
LN246_07400: cytochrome c [K08738]
atpA (LN246_10010): F0F1 ATP synthase subunit alpha [K02111; EC 7.1.2.2, 7.2.2.1]
atpD (LN246_10000): F0F1 ATP synthase subunit beta [K02112; EC 7.1.2.2, 7.2.2.1]
LN246_10005: F0F1 ATP synthase subunit gamma [K02115]
LN246_10015: F0F1 ATP synthase subunit delta [K02113]
LN246_09995: F0F1 ATP synthase subunit epsilon [K02114]
LN246_09260: F0F1 ATP synthase subunit A [K02108]
LN246_10020: F0F1 ATP synthase subunit B [K02109]
LN246_10025: FoF1 ATP synthase subunit B' [K02109]
LN246_10565: F0F1 ATP synthase subunit C [K02110]
ppa (LN246_09815): inorganic diphosphatase [K01507; EC 3.6.1.1]
LN246_11720: RNA degradosome polyphosphate kinase [K00937; EC 2.7.4.1]
ppk2 (LN246_09505): polyphosphate kinase 2 [K22468; EC 2.7.4.34]
ppk2 (LN246_10225): polyphosphate kinase 2 [K22468; EC 2.7.4.34]
ppk2 (LN246_10760): polyphosphate kinase 2 [K22468; EC 2.7.4.34]

Modules complete in this genome
Cytochrome c oxidase, cbb3-type (M00156)
Cytochrome bc1 complex respiratory unit (M00151)
F-type ATPase, prokaryotes and chloroplasts (M00157)
